Isopentenyl diphosphate biosynthesis via mevalonate pathway in Apiotrichum porosum

Class: Isoprenoid biosynthesis. Proteins placed by automatic annotation (unreviewed entries).

Sub-pathway: isopentenyl diphosphate from (R)-mevalonate
Step 1 of 3: mevalonate kinase (EC 2.7.1.36). Genes: STR3 (EHS24_009137, A0A427XNS3)
  (R)-mevalonate + ATP = (R)-5-phosphomevalonate + ADP + H(+) [RHEA:17065]
Step 2 of 3: phosphomevalonate kinase (EC 2.7.4.2). Genes: ERG8 (EHS24_003344, A0A427XF57)
  (R)-5-phosphomevalonate + ATP = (R)-5-diphosphomevalonate + ADP [RHEA:16341]
Step 3 of 3: diphosphomevalonate decarboxylase (EC 4.1.1.33). Genes: MVD1 (EHS24_001183, A0A427XJR6)
  (R)-5-diphosphomevalonate + ATP = isopentenyl diphosphate + ADP + CO2 + phosphate [RHEA:23732]
